# Fatty acid biosynthesis - Pseudooceanicola spongiae
KEGG pathway pshq00061
Organism: Pseudooceanicola spongiae (Prokaryotes > Bacteria > Alphaproteobacteria > Pseudooceanicola)
Derived from the reference map by orthology, which does not show that the pathway is active here.
Class: Metabolism > Lipid metabolism

## Fatty acid biosynthesis, elongation (module M00083, complete in this genome)
1. Acetyl-[acyl-carrier protein] + Malonyl-[acyl-carrier protein] => Acetoacetyl-[acp]. Acetyl-[acyl-carrier protein] + Malonyl-[acyl-carrier protein] <=> Acetoacetyl-[acp] + CO2 + Acyl-carrier protein (R04355, EC 2.3.1.179, 2.3.1.41). Catalysed by 3-oxoacyl-[acyl-carrier-protein] synthase I: fabB (F3W81_12035); 3-oxoacyl-[acyl-carrier-protein] synthase II: fabF (F3W81_02455).
2. Acetoacetyl-[acp] <=> (3R)-3-Hydroxybutanoyl-[acyl-carrier protein]. (3R)-3-Hydroxybutanoyl-[acyl-carrier protein] + NADP+ <=> Acetoacetyl-[acp] + NADPH + H+ (R04533, EC 1.1.1.100). Catalysed by 3-oxoacyl-[acyl-carrier protein] reductase: F3W81_00920, F3W81_01770, fabG (F3W81_02445), F3W81_05955, F3W81_07180, F3W81_13410, F3W81_18750, F3W81_19415.
3. (3R)-3-Hydroxybutanoyl-[acyl-carrier protein] <=> But-2-enoyl-[acyl-carrier protein]. (3R)-3-Hydroxybutanoyl-[acyl-carrier protein] <=> But-2-enoyl-[acyl-carrier protein] + H2O (R04428, EC 4.2.1.59). Catalysed by 3-hydroxyacyl-[acyl-carrier protein] dehydratase / trans-2-decenoyl-[acyl-carrier protein] isomerase: fabA (F3W81_12040); 3-hydroxyacyl-[acyl-carrier-protein] dehydratase: fabZ (F3W81_05210).
4. But-2-enoyl-[acyl-carrier protein] <=> Butyryl-[acp]. Butyryl-[acp] + NAD+ <=> But-2-enoyl-[acyl-carrier protein] + NADH + H+ (R04429, EC 1.3.1.9). Catalysed by enoyl-[acyl-carrier protein] reductase I: fabI (F3W81_02965), F3W81_12030, fabI (F3W81_15620). Alternatively: Butyryl-[acp] + NADP+ <=> But-2-enoyl-[acyl-carrier protein] + NADPH + H+ (R04430, EC 1.3.1.10). Catalysed by enoyl-[acyl-carrier protein] reductase I: fabI, F3W81_12030.
5. Butyryl-[acp] + Malonyl-[acyl-carrier protein] => 3-Oxohexanoyl-[acp]. Butyryl-[acp] + Malonyl-[acyl-carrier protein] <=> 3-Oxohexanoyl-[acp] + CO2 + Acyl-carrier protein (R04952, EC 2.3.1.179, 2.3.1.41). Catalysed by 3-oxoacyl-[acyl-carrier-protein] synthase I: fabB; 3-oxoacyl-[acyl-carrier-protein] synthase II: fabF.
6. 3-Oxohexanoyl-[acp] <=> (3R)-3-Hydroxyhexanoyl-[acyl-carrier protein]. (3R)-3-Hydroxyhexanoyl-[acyl-carrier protein] + NADP+ <=> 3-Oxohexanoyl-[acp] + NADPH + H+ (R04953, EC 1.1.1.100). Catalysed by 3-oxoacyl-[acyl-carrier protein] reductase: F3W81_00920, F3W81_01770, fabG, F3W81_05955, F3W81_07180, F3W81_13410, F3W81_18750, F3W81_19415.
7. (3R)-3-Hydroxyhexanoyl-[acyl-carrier protein] <=> trans-Hex-2-enoyl-[acp]. (3R)-3-Hydroxyhexanoyl-[acyl-carrier protein] <=> trans-Hex-2-enoyl-[acp] + H2O (R04954, EC 4.2.1.59). Catalysed by 3-hydroxyacyl-[acyl-carrier protein] dehydratase / trans-2-decenoyl-[acyl-carrier protein] isomerase: fabA; 3-hydroxyacyl-[acyl-carrier-protein] dehydratase: fabZ.
8. trans-Hex-2-enoyl-[acp] <=> Hexanoyl-[acp]. Hexanoyl-[acp] + NAD+ <=> trans-Hex-2-enoyl-[acp] + NADH + H+ (R04955, EC 1.3.1.9). Catalysed by enoyl-[acyl-carrier protein] reductase I: fabI, F3W81_12030. Alternatively: Hexanoyl-[acp] + NADP+ <=> trans-Hex-2-enoyl-[acp] + NADPH + H+ (R04956, EC 1.3.1.10). Catalysed by enoyl-[acyl-carrier protein] reductase I: fabI, F3W81_12030.
9. Hexanoyl-[acp] + Malonyl-[acyl-carrier protein] => 3-Oxooctanoyl-[acp]. Hexanoyl-[acp] + Malonyl-[acyl-carrier protein] <=> 3-Oxooctanoyl-[acp] + CO2 + Acyl-carrier protein (R04957, EC 2.3.1.179, 2.3.1.41). Catalysed by 3-oxoacyl-[acyl-carrier-protein] synthase I: fabB; 3-oxoacyl-[acyl-carrier-protein] synthase II: fabF.
10. 3-Oxooctanoyl-[acp] <=> (3R)-3-Hydroxyoctanoyl-[acyl-carrier protein]. (3R)-3-Hydroxyoctanoyl-[acyl-carrier protein] + NADP+ <=> 3-Oxooctanoyl-[acp] + NADPH + H+ (R04536, EC 1.1.1.100). Catalysed by 3-oxoacyl-[acyl-carrier protein] reductase: F3W81_00920, F3W81_01770, fabG, F3W81_05955, F3W81_07180, F3W81_13410, F3W81_18750, F3W81_19415.
11. (3R)-3-Hydroxyoctanoyl-[acyl-carrier protein] <=> trans-Oct-2-enoyl-[acp]. (3R)-3-Hydroxyoctanoyl-[acyl-carrier protein] <=> trans-Oct-2-enoyl-[acp] + H2O (R04537, EC 4.2.1.59). Catalysed by 3-hydroxyacyl-[acyl-carrier protein] dehydratase / trans-2-decenoyl-[acyl-carrier protein] isomerase: fabA; 3-hydroxyacyl-[acyl-carrier-protein] dehydratase: fabZ.
12. trans-Oct-2-enoyl-[acp] <=> Octanoyl-[acp]. Octanoyl-[acp] + NAD+ <=> trans-Oct-2-enoyl-[acp] + NADH + H+ (R04958, EC 1.3.1.9). Catalysed by enoyl-[acyl-carrier protein] reductase I: fabI, F3W81_12030. Alternatively: Octanoyl-[acp] + NADP+ <=> trans-Oct-2-enoyl-[acp] + NADPH + H+ (R04959, EC 1.3.1.10). Catalysed by enoyl-[acyl-carrier protein] reductase I: fabI, F3W81_12030.
13. Octanoyl-[acp] + Malonyl-[acyl-carrier protein] => 3-Oxodecanoyl-[acp]. Octanoyl-[acp] + Malonyl-[acyl-carrier protein] <=> 3-Oxodecanoyl-[acp] + CO2 + Acyl-carrier protein (R04960, EC 2.3.1.179, 2.3.1.41). Catalysed by 3-oxoacyl-[acyl-carrier-protein] synthase I: fabB; 3-oxoacyl-[acyl-carrier-protein] synthase II: fabF.
14. 3-Oxodecanoyl-[acp] <=> (3R)-3-Hydroxydecanoyl-[acyl-carrier protein]. (3R)-3-Hydroxydecanoyl-[acyl-carrier protein] + NADP+ <=> 3-Oxodecanoyl-[acp] + NADPH (R04534, EC 1.1.1.100). Catalysed by 3-oxoacyl-[acyl-carrier protein] reductase: F3W81_00920, F3W81_01770, fabG, F3W81_05955, F3W81_07180, F3W81_13410, F3W81_18750, F3W81_19415.
15. (3R)-3-Hydroxydecanoyl-[acyl-carrier protein] <=> trans-Dec-2-enoyl-[acp]. (3R)-3-Hydroxydecanoyl-[acyl-carrier protein] <=> trans-Dec-2-enoyl-[acp] + H2O (R04535, EC 4.2.1.59). Catalysed by 3-hydroxyacyl-[acyl-carrier protein] dehydratase / trans-2-decenoyl-[acyl-carrier protein] isomerase: fabA; 3-hydroxyacyl-[acyl-carrier-protein] dehydratase: fabZ.
16. trans-Dec-2-enoyl-[acp] <=> Decanoyl-[acp]. Decanoyl-[acp] + NAD+ <=> trans-Dec-2-enoyl-[acp] + NADH + H+ (R04961, EC 1.3.1.9). Catalysed by enoyl-[acyl-carrier protein] reductase I: fabI, F3W81_12030. Alternatively: Decanoyl-[acp] + NADP+ <=> trans-Dec-2-enoyl-[acp] + NADPH + H+ (R04962, EC 1.3.1.10). Catalysed by enoyl-[acyl-carrier protein] reductase I: fabI, F3W81_12030.
17. Decanoyl-[acp] + Malonyl-[acyl-carrier protein] => 3-Oxododecanoyl-[acp]. Decanoyl-[acp] + Malonyl-[acyl-carrier protein] <=> 3-Oxododecanoyl-[acp] + CO2 + Acyl-carrier protein (R04963, EC 2.3.1.179, 2.3.1.41). Catalysed by 3-oxoacyl-[acyl-carrier-protein] synthase I: fabB; 3-oxoacyl-[acyl-carrier-protein] synthase II: fabF.
18. 3-Oxododecanoyl-[acp] <=> (3R)-3-Hydroxydodecanoyl-[acyl-carrier protein]. (3R)-3-Hydroxydodecanoyl-[acyl-carrier protein] + NADP+ <=> 3-Oxododecanoyl-[acp] + NADPH + H+ (R04964, EC 1.1.1.100). Catalysed by 3-oxoacyl-[acyl-carrier protein] reductase: F3W81_00920, F3W81_01770, fabG, F3W81_05955, F3W81_07180, F3W81_13410, F3W81_18750, F3W81_19415.
19. (3R)-3-Hydroxydodecanoyl-[acyl-carrier protein] <=> trans-Dodec-2-enoyl-[acp]. (3R)-3-Hydroxydodecanoyl-[acyl-carrier protein] <=> trans-Dodec-2-enoyl-[acp] + H2O (R04965, EC 4.2.1.59). Catalysed by 3-hydroxyacyl-[acyl-carrier protein] dehydratase / trans-2-decenoyl-[acyl-carrier protein] isomerase: fabA; 3-hydroxyacyl-[acyl-carrier-protein] dehydratase: fabZ.
20. trans-Dodec-2-enoyl-[acp] <=> Dodecanoyl-[acyl-carrier protein]. Dodecanoyl-[acyl-carrier protein] + NAD+ <=> trans-Dodec-2-enoyl-[acp] + NADH + H+ (R04724, EC 1.3.1.9). Catalysed by enoyl-[acyl-carrier protein] reductase I: fabI, F3W81_12030. Alternatively: Dodecanoyl-[acyl-carrier protein] + NADP+ <=> trans-Dodec-2-enoyl-[acp] + NADPH + H+ (R04725, EC 1.3.1.10). Catalysed by enoyl-[acyl-carrier protein] reductase I: fabI, F3W81_12030.
21. Dodecanoyl-[acyl-carrier protein] + Malonyl-[acyl-carrier protein] => 3-Oxotetradecanoyl-[acp]. Dodecanoyl-[acyl-carrier protein] + Malonyl-[acyl-carrier protein] <=> 3-Oxotetradecanoyl-[acp] + CO2 + Acyl-carrier protein (R04726, EC 2.3.1.179, 2.3.1.41). Catalysed by 3-oxoacyl-[acyl-carrier-protein] synthase I: fabB; 3-oxoacyl-[acyl-carrier-protein] synthase II: fabF.
22. 3-Oxotetradecanoyl-[acp] <=> (3R)-3-Hydroxytetradecanoyl-[acyl-carrier protein]. (3R)-3-Hydroxytetradecanoyl-[acyl-carrier protein] + NADP+ <=> 3-Oxotetradecanoyl-[acp] + NADPH + H+ (R04566, EC 1.1.1.100). Catalysed by 3-oxoacyl-[acyl-carrier protein] reductase: F3W81_00920, F3W81_01770, fabG, F3W81_05955, F3W81_07180, F3W81_13410, F3W81_18750, F3W81_19415.
23. (3R)-3-Hydroxytetradecanoyl-[acyl-carrier protein] <=> trans-Tetradec-2-enoyl-[acp]. (3R)-3-Hydroxytetradecanoyl-[acyl-carrier protein] <=> trans-Tetradec-2-enoyl-[acp] + H2O (R04568, EC 4.2.1.59). Catalysed by 3-hydroxyacyl-[acyl-carrier protein] dehydratase / trans-2-decenoyl-[acyl-carrier protein] isomerase: fabA; 3-hydroxyacyl-[acyl-carrier-protein] dehydratase: fabZ.
24. trans-Tetradec-2-enoyl-[acp] <=> Tetradecanoyl-[acp]. Tetradecanoyl-[acp] + NAD+ <=> trans-Tetradec-2-enoyl-[acp] + NADH + H+ (R04966, EC 1.3.1.9). Catalysed by enoyl-[acyl-carrier protein] reductase I: fabI, F3W81_12030. Alternatively: Tetradecanoyl-[acp] + NADP+ <=> trans-Tetradec-2-enoyl-[acp] + NADPH + H+ (R04967, EC 1.3.1.10). Catalysed by enoyl-[acyl-carrier protein] reductase I: fabI, F3W81_12030.
25. Tetradecanoyl-[acp] + Malonyl-[acyl-carrier protein] => 3-Oxohexadecanoyl-[acp]. Tetradecanoyl-[acp] + Malonyl-[acyl-carrier protein] <=> 3-Oxohexadecanoyl-[acp] + CO2 + Acyl-carrier protein (R04968, EC 2.3.1.179, 2.3.1.41). Catalysed by 3-oxoacyl-[acyl-carrier-protein] synthase I: fabB; 3-oxoacyl-[acyl-carrier-protein] synthase II: fabF.
26. 3-Oxohexadecanoyl-[acp] <=> (3R)-3-Hydroxypalmitoyl-[acyl-carrier protein]. (3R)-3-Hydroxypalmitoyl-[acyl-carrier protein] + NADP+ <=> 3-Oxohexadecanoyl-[acp] + NADPH + H+ (R04543, EC 1.1.1.100). Catalysed by 3-oxoacyl-[acyl-carrier protein] reductase: F3W81_00920, F3W81_01770, fabG, F3W81_05955, F3W81_07180, F3W81_13410, F3W81_18750, F3W81_19415.
27. (3R)-3-Hydroxypalmitoyl-[acyl-carrier protein] <=> trans-Hexadec-2-enoyl-[acp]. (3R)-3-Hydroxypalmitoyl-[acyl-carrier protein] <=> trans-Hexadec-2-enoyl-[acp] + H2O (R04544, EC 4.2.1.59). Catalysed by 3-hydroxyacyl-[acyl-carrier protein] dehydratase / trans-2-decenoyl-[acyl-carrier protein] isomerase: fabA; 3-hydroxyacyl-[acyl-carrier-protein] dehydratase: fabZ.
28. trans-Hexadec-2-enoyl-[acp] <=> Hexadecanoyl-[acp]. Hexadecanoyl-[acp] + NAD+ <=> trans-Hexadec-2-enoyl-[acp] + NADH + H+ (R04969, EC 1.3.1.9). Catalysed by enoyl-[acyl-carrier protein] reductase I: fabI, F3W81_12030. Alternatively: Hexadecanoyl-[acp] + NADP+ <=> trans-Hexadec-2-enoyl-[acp] + NADPH + H+ (R04970, EC 1.3.1.10). Catalysed by enoyl-[acyl-carrier protein] reductase I: fabI, F3W81_12030.

## Fatty acid biosynthesis, initiation (module M00082, complete in this genome)
1. Acetyl-CoA <=> Malonyl-CoA. ATP + Acetyl-CoA + HCO3- <=> ADP + Orthophosphate + Malonyl-CoA (R00742, EC 6.4.1.2). Catalysed by acetyl-CoA carboxylase, biotin carboxylase subunit: accC (F3W81_09405); acetyl-CoA carboxylase carboxyl transferase subunit alpha: F3W81_17070; acetyl-CoA carboxylase carboxyl transferase subunit beta: F3W81_13330; acetyl-CoA carboxylase biotin carboxyl carrier protein: accB (F3W81_09400).
2. Malonyl-CoA => Malonyl-[acyl-carrier protein]. Malonyl-CoA + Acyl-carrier protein <=> CoA + Malonyl-[acyl-carrier protein] (R01626, EC 2.3.1.39). Catalysed by [acyl-carrier-protein] S-malonyltransferase: fabD (F3W81_02440).
3. From the substrate of step 1: Acetyl-CoA => Acetyl-[acyl-carrier protein]. Reaction R01624. No gene is listed for this step.
4. Acetyl-[acyl-carrier protein] + Malonyl-[acyl-carrier protein] => Acetoacetyl-[acp]. Reaction R04355 (fabB, fabF), as in step 1 of module M00083.
* Alternative to steps 3-4: Acetyl-CoA + Malonyl-[acyl-carrier protein] => Acetoacetyl-[acp]. Acetyl-CoA + Malonyl-[acyl-carrier protein] <=> Acetoacetyl-[acp] + CoA + CO2 (R10707, EC 2.3.1.180). Catalysed by 3-oxoacyl-[acyl-carrier-protein] synthase III: fabH (F3W81_05445).

## Further reactions
* Hexadecanoic acid => Palmitoyl-CoA. ATP + Hexadecanoic acid + CoA <=> AMP + Palmitoyl-CoA + Diphosphate (R01280, EC 6.2.1.3). Catalysed by long-chain-fatty-acid---CoA ligase: F3W81_00245, F3W81_13140, F3W81_13470.
* Acyl-[acyl-carrier protein] + Malonyl-[acyl-carrier protein] => 3-Oxoacyl-[acyl-carrier protein]. Acyl-[acyl-carrier protein] + Malonyl-[acyl-carrier protein] <=> 3-Oxoacyl-[acyl-carrier protein] + CO2 + Acyl-carrier protein (R02768, EC 2.3.1.179, 2.3.1.41). Catalysed by 3-oxoacyl-[acyl-carrier-protein] synthase I: fabB; 3-oxoacyl-[acyl-carrier-protein] synthase II: fabF.
* 3-Oxoacyl-[acyl-carrier protein] <=> (3R)-3-Hydroxyacyl-[acyl-carrier protein]. (3R)-3-Hydroxyacyl-[acyl-carrier protein] + NADP+ <=> 3-Oxoacyl-[acyl-carrier protein] + NADPH + H+ (R02767, EC 1.1.1.100). Catalysed by 3-oxoacyl-[acyl-carrier protein] reductase: F3W81_00920, F3W81_01770, fabG, F3W81_05955, F3W81_07180, F3W81_13410, F3W81_18750, F3W81_19415.
* (3R)-3-Hydroxyacyl-[acyl-carrier protein] <=> trans-2,3-Dehydroacyl-[acyl-carrier protein]. (3R)-3-Hydroxyacyl-[acyl-carrier protein] <=> trans-2,3-Dehydroacyl-[acyl-carrier protein] + H2O (R10208, EC 4.2.1.59). Catalysed by 3-hydroxyacyl-[acyl-carrier protein] dehydratase / trans-2-decenoyl-[acyl-carrier protein] isomerase: fabA; 3-hydroxyacyl-[acyl-carrier-protein] dehydratase: fabZ.
* trans-2,3-Dehydroacyl-[acyl-carrier protein] <=> Acyl-[acyl-carrier protein]. Acyl-[acyl-carrier protein] + NAD+ <=> trans-2,3-Dehydroacyl-[acyl-carrier protein] + NADH + H+ (R01403, EC 1.3.1.9). Catalysed by enoyl-[acyl-carrier protein] reductase I: fabI, F3W81_12030.
* trans-2,3-Dehydroacyl-[acyl-carrier protein] <=> Acyl-[acyl-carrier protein]. Acyl-[acyl-carrier protein] + NADP+ <=> trans-2,3-Dehydroacyl-[acyl-carrier protein] + NADPH + H+ (R01404, EC 1.3.1.10). Catalysed by enoyl-[acyl-carrier protein] reductase I: fabI, F3W81_12030.
* Hexadecanoyl-[acp] + Malonyl-[acyl-carrier protein] => 3-Oxostearoyl-[acp]. Hexadecanoyl-[acp] + Malonyl-[acyl-carrier protein] <=> 3-Oxostearoyl-[acp] + Acyl-carrier protein + CO2 (R07762, EC 2.3.1.179, 2.3.1.41). Catalysed by 3-oxoacyl-[acyl-carrier-protein] synthase I: fabB; 3-oxoacyl-[acyl-carrier-protein] synthase II: fabF.
* 3-Oxostearoyl-[acp] <=> (3R)-3-Hydroxyoctadecanoyl-[acyl-carrier protein]. 3-Oxostearoyl-[acp] + NADPH + H+ <=> (3R)-3-Hydroxyoctadecanoyl-[acyl-carrier protein] + NADP+ (R07763, EC 1.1.1.100). Catalysed by 3-oxoacyl-[acyl-carrier protein] reductase: F3W81_00920, F3W81_01770, fabG, F3W81_05955, F3W81_07180, F3W81_13410, F3W81_18750, F3W81_19415.
* (3R)-3-Hydroxyoctadecanoyl-[acyl-carrier protein] <=> (2E)-Octadecenoyl-[acp]. (3R)-3-Hydroxyoctadecanoyl-[acyl-carrier protein] <=> (2E)-Octadecenoyl-[acp] + H2O (R07764, EC 2.3.1.-, 4.2.1.-). Catalysed by 3-hydroxyacyl-[acyl-carrier-protein] dehydratase: fabZ.
* (2E)-Octadecenoyl-[acp] <=> Octadecanoyl-[acyl-carrier protein]. (2E)-Octadecenoyl-[acp] + NADH + H+ <=> Octadecanoyl-[acyl-carrier protein] + NAD+ (R07765, EC 1.3.1.9). Catalysed by enoyl-[acyl-carrier protein] reductase I: fabI, F3W81_12030.
* trans-Dec-2-enoyl-[acp] <=> cis-Dec-3-enoyl-[acp] (R07639, EC 5.3.3.14). Catalysed by 3-hydroxyacyl-[acyl-carrier protein] dehydratase / trans-2-decenoyl-[acyl-carrier protein] isomerase: fabA.
* Long-chain fatty acid => Long-chain acyl-CoA. ATP + Long-chain fatty acid + CoA <=> AMP + Diphosphate + Long-chain acyl-CoA (R00390, EC 6.2.1.3). Catalysed by long-chain-fatty-acid---CoA ligase: F3W81_00245, F3W81_13140, F3W81_13470.

## Other genes on the map
* F3W81_02450: acyl carrier protein [K02078]
* F3W81_04305: acyl carrier protein [K02078]

## Modules complete in this genome
* beta-Oxidation, acyl-CoA synthesis (M00086)
* Fatty acid biosynthesis, initiation (M00082)
* Fatty acid biosynthesis, elongation (M00083)
